Pantothenate and CoA biosynthesis - Chlorobium chlorochromatii
KEGG pathway cch00770
Organism: Chlorobium chlorochromatii (Prokaryotes > Bacteria > Chlorobiota > Chlorobium)
The steps and any description are KEGG's general ones. This genome's genes are matched to them by orthology.
Class: Metabolism > Metabolism of cofactors and vitamins

[Coenzyme A biosynthesis, pantothenate => CoA (module M00120, complete in this genome)]
1) Pantothenate => D-4'-Phosphopantothenate. ATP + Pantothenate <=> ADP + D-4'-Phosphopantothenate (R03018, EC 2.7.1.33). Catalysed by type III pantothenate kinase: Cag_1218.
2) D-4'-Phosphopantothenate => (R)-4'-Phosphopantothenoyl-L-cysteine. CTP + D-4'-Phosphopantothenate + L-Cysteine <=> CMP + Diphosphate + (R)-4'-Phosphopantothenoyl-L-cysteine (R04231, EC 6.3.2.5). Catalysed by phosphopantothenoylcysteine decarboxylase / phosphopantothenate---cysteine ligase: Cag_1614.
3) (R)-4'-Phosphopantothenoyl-L-cysteine => Pantetheine 4'-phosphate. (R)-4'-Phosphopantothenoyl-L-cysteine <=> Pantetheine 4'-phosphate + CO2 (R03269, EC 4.1.1.36). Catalysed by phosphopantothenoylcysteine decarboxylase / phosphopantothenate---cysteine ligase: Cag_1614.
4) Pantetheine 4'-phosphate <=> Dephospho-CoA. ATP + Pantetheine 4'-phosphate <=> Diphosphate + Dephospho-CoA (R03035, EC 2.7.7.3). Catalysed by pantetheine-phosphate adenylyltransferase: Cag_1439.
5) Dephospho-CoA => CoA. ATP + Dephospho-CoA <=> ADP + CoA (R00130, EC 2.7.1.24). Catalysed by dephospho-CoA kinase: Cag_0965.

[Pantothenate biosynthesis, valine/L-aspartate => pantothenate (module M00119, partly present)]
1) L-Valine <=> 3-Methyl-2-oxobutanoic acid. L-Valine + 2-Oxoglutarate <=> 3-Methyl-2-oxobutanoic acid + L-Glutamate (R01214, EC 2.6.1.42). Catalysed by branched-chain amino acid aminotransferase: Cag_1779.
2) 3-Methyl-2-oxobutanoic acid => 2-Dehydropantoate. 5,10-Methylenetetrahydrofolate + 3-Methyl-2-oxobutanoic acid + H2O <=> Tetrahydrofolate + 2-Dehydropantoate (R01226, EC 2.1.2.11). Catalysed by 3-methyl-2-oxobutanoate hydroxymethyltransferase: Cag_0907.
3) 2-Dehydropantoate <=> (R)-Pantoate. Reaction R02472. No gene is listed for this step.
4) New starting compound: L-Aspartate => beta-Alanine. L-Aspartate <=> beta-Alanine + CO2 (R00489, EC 4.1.1.11). Catalysed by aspartate 1-decarboxylase: Cag_1450.
5) (R)-Pantoate + beta-Alanine => Pantothenate. ATP + (R)-Pantoate + beta-Alanine <=> AMP + Diphosphate + Pantothenate (R02473, EC 6.3.2.1). Catalysed by pantoate--beta-alanine ligase: Cag_1707.

[Further reactions]
  3-Aminopropanal => beta-Alanine. 3-Aminopropanal + NAD+ + H2O <=> beta-Alanine + NADH + H+ (R00904, EC 1.2.1.3). Catalysed by aldehyde dehydrogenase (NAD+): Cag_1754.
  CoA + Apo-[acyl-carrier protein] => Acyl-carrier protein + Adenosine 3',5'-bisphosphate. CoA + Apo-[acyl-carrier protein] <=> Adenosine 3',5'-bisphosphate + Acyl-carrier protein (R01625, EC 2.7.8.7). Catalysed by holo-[acyl-carrier protein] synthase: Cag_0235.
  Pyruvate => (S)-2-Acetolactate. (S)-2-Acetolactate + CO2 <=> 2 Pyruvate (R00226, EC 2.2.1.6). Catalysed by acetolactate synthase I/II/III large subunit: Cag_1905; acetolactate synthase I/III small subunit: Cag_1903.
  (S)-2-Acetolactate => (R)-2,3-Dihydroxy-3-methylbutanoate. (R)-2,3-Dihydroxy-3-methylbutanoate + NADP+ <=> (S)-2-Acetolactate + NADPH + H+ (R04439, EC 1.1.1.86). Catalysed by ketol-acid reductoisomerase: Cag_1902.
  (R)-2,3-Dihydroxy-3-methylbutanoate => 3-Methyl-2-oxobutanoic acid. (R)-2,3-Dihydroxy-3-methylbutanoate <=> 3-Methyl-2-oxobutanoic acid + H2O (R04441, EC 4.2.1.9). Catalysed by dihydroxy-acid dehydratase: Cag_1906.
  Pantetheine => Pantetheine 4'-phosphate. ATP + Pantetheine <=> ADP + Pantetheine 4'-phosphate (R02971, EC 2.7.1.33). Catalysed by type III pantothenate kinase: Cag_1218.
  N-((R)-Pantothenoyl)-L-cysteine => (R)-4'-Phosphopantothenoyl-L-cysteine. ATP + N-((R)-Pantothenoyl)-L-cysteine <=> ADP + (R)-4'-Phosphopantothenoyl-L-cysteine (R04391, EC 2.7.1.33). Catalysed by type III pantothenate kinase: Cag_1218.

[Modules complete in this genome]
  Valine/isoleucine biosynthesis, pyruvate => valine / 2-oxobutanoate => isoleucine (M00019)
  Coenzyme A biosynthesis, pantothenate => CoA (M00120)
